A KEGG organism pathway
Organism: Vallitalea guaymasensis (Prokaryotes > Bacteria > Clostridia > Vallitalea)
Projected from a reference pathway through KEGG orthologs, so not all of it need apply to this organism.

## Reaction sequence 1 (genes listed for only part of it)
1) Pyruvate => (R)-2-Methylmalate. Reaction R07399. No gene is listed for this step.
2) (R)-2-Methylmalate <=> 2-Methylmaleate. (R)-2-Methylmalate <=> 2-Methylmaleate + H2O (R03896, EC 4.2.1.35). Catalysed by 3-isopropylmalate/(R)-2-methylmalate dehydratase large subunit: leuC (HYG85_19335); 3-isopropylmalate/(R)-2-methylmalate dehydratase small subunit: leuD (HYG85_19340).
3) 2-Methylmaleate <=> D-erythro-3-Methylmalate. 2-Methylmaleate + H2O <=> D-erythro-3-Methylmalate (R03898, EC 4.2.1.35). Catalysed by 3-isopropylmalate/(R)-2-methylmalate dehydratase large subunit: leuC; 3-isopropylmalate/(R)-2-methylmalate dehydratase small subunit: leuD.
4) D-erythro-3-Methylmalate <=> 2-Oxobutanoate. 2-Oxobutanoate + CO2 + NADH + H+ <=> D-erythro-3-Methylmalate + NAD+ (R00994, EC 1.1.1.85). Catalysed by 3-isopropylmalate dehydrogenase: leuB (HYG85_19345).

## Further reactions
  Pyruvate => (S)-2-Acetolactate. (S)-2-Acetolactate + CO2 <=> 2 Pyruvate (R00226, EC 2.2.1.6). Catalysed by acetolactate synthase I/II/III large subunit: HYG85_08600, ilvB (HYG85_18140), ilvB (HYG85_19355); acetolactate synthase I/III small subunit: ilvN (HYG85_19320).
  L-threo-3-Methylaspartate <=> L-Glutamate (R00262, EC 5.4.99.1). Catalysed by methylaspartate mutase sigma subunit: HYG85_02150; methylaspartate mutase epsilon subunit: HYG85_02140.
  L-threo-3-Methylaspartate => Mesaconate. L-threo-3-Methylaspartate <=> Mesaconate + Ammonia (R03696, EC 4.3.1.2). Catalysed by methylaspartate ammonia-lyase: HYG85_02135.

This pathway is C5-Branched dibasic acid metabolism - Vallitalea guaymasensis.
KEGG pathway vgu00660
Class: Metabolism > Carbohydrate metabolism
